One subsystem of EMBL GEMs Microvirga flocculans ATCC BAA 817, a genome-scale metabolic model of Microvirga flocculans ATCC BAA 817: 13 reactions and 17 genes.
The model file names no subsystems; reactions are grouped by the subsystem or pathway that their identifiers have in BiGG, VMH, KEGG or MetaCyc, so a group may be only a fragment of its pathway.

- L-Aspartate + ATP ⇌ 4-Phospho-L-aspartate + ADP in the cytosol. Aspartate kinase (EC 2.7.2.4), encoded by WP_027316240.1.
- L-Aspartate 4-semialdehyde + NADP+ + Phosphate ⇌ 4-Phospho-L-aspartate + H+ + NADPH in the cytosol. Aspartate-semialdehyde dehydrogenase (EC 1.2.1.11), encoded by WP_027316716.1.
- L-Allo-threonine + NADP+ ⇌ L-2-Amino-3-oxobutanoate + H+ + NADPH in the cytosol. L-allo-threonine dehydrogenase (EC 1.1.1.381), encoded by WP_027315801.1.
- L-Homoserine + NADP+ ⇌ L-Aspartate 4-semialdehyde + H+ + NADPH in the cytosol. Homoserine dehydrogenase (NADPH) (EC 1.1.1.3), encoded by WP_027316628.1.
- L-Aspartate 4-semialdehyde + Pyruvate → 2,3-Dihydrodipicolinate + H+ + 2 H2O in the cytosol. Dihydrodipicolinate synthase, encoded by WP_027316034.1 or WP_027317263.1 or WP_027317447.1.
- 2,3-Dihydrodipicolinate + H+ + NADPH → NADP+ + 2,3,4,5-Tetrahydrodipicolinate in the cytosol. Dihydrodipicolinate reductase (NADPH) (EC 1.3.1.26), encoded by WP_027314673.1 or WP_027315835.1.
- H2O + Succinyl-CoA + 2,3,4,5-Tetrahydrodipicolinate → CoA + N-Succinyl-2-L-amino-6-oxoheptanedioate in the cytosol. Tetrahydrodipicolinate succinylase (EC 2.3.1.117), encoded by WP_027315941.1.
- 2-Oxoglutarate + N-Succinyl-LL-2,6-diaminoheptanedioate ⇌ L-Glutamate + N-Succinyl-2-L-amino-6-oxoheptanedioate in the cytosol. Succinyldiaminopimelate transaminase (EC 2.6.1.17), encoded by WP_027314437.1 or WP_027316533.1.
- ATP + L-Homoserine → ADP + H+ + O-Phospho-L-homoserine in the cytosol. Homoserine kinase (EC 2.7.1.39), encoded by WP_027315273.1.
- H2O + O-Phospho-L-homoserine → Phosphate + L-Threonine in the cytosol. Threonine synthase (EC 4.2.3.1), encoded by WP_027315267.1.
- H2O + N-Succinyl-LL-2,6-diaminoheptanedioate → LL-2,6-Diaminoheptanedioate + Succinate in the cytosol. Succinyl-diaminopimelate desuccinylase (EC 3.5.1.18), encoded by WP_084020878.1.
- LL-2,6-Diaminoheptanedioate ⇌ Meso-2,6-Diaminoheptanedioate in the cytosol. Diaminopimelate epimerase (EC 5.1.1.7), encoded by WP_027316708.1.
- Meso-2,6-Diaminoheptanedioate + H+ → CO2 + L-Lysine in the cytosol. Diaminopimelate decarboxylase (EC 4.1.1.20), encoded by WP_027314789.1.

Subsystem: Threonine and Lysine Metabolism